Pathway: Phenylalanine metabolism - Sphingomonas hankookensis
KEGG pathway shan00360
Organism: Sphingomonas hankookensis (Prokaryotes > Bacteria > Alphaproteobacteria > Sphingomonas)
Projected from a reference pathway through KEGG orthologs, so not all of it need apply to this organism.
Class: Metabolism > Amino acid metabolism

[Reactions]
* trans-Cinnamate => cis-3-(3-Carboxyethenyl)-3,5-cyclohexadiene-1,2-diol. trans-Cinnamate + Oxygen + NADH + H+ <=> cis-3-(3-Carboxyethenyl)-3,5-cyclohexadiene-1,2-diol + NAD+ (R06783, EC 1.14.12.19). Catalysed by 3-phenylpropionate/trans-cinnamate dioxygenase ferredoxin reductase component: PPZ50_15710.
* 2-Hydroxy-2,4-pentadienoate => 4-Hydroxy-2-oxopentanoate. 2-Hydroxy-2,4-pentadienoate + H2O <=> 4-Hydroxy-2-oxopentanoate (R02601, EC 4.2.1.80). Catalysed by 2-keto-4-pentenoate hydratase: PPZ50_15655.
* 2-(1,2-Epoxy-1,2-dihydrophenyl)acetyl-CoA <=> 2-Oxepin-2(3H)-ylideneacetyl-CoA (R09837, EC 5.3.3.18). Catalysed by 2-(1,2-epoxy-1,2-dihydrophenyl)acetyl-CoA isomerase: PPZ50_09225.
* 3-Oxo-5,6-dehydrosuberyl-CoA => 5-Carboxy-2-pentenoyl-CoA. 3-Oxo-5,6-dehydrosuberyl-CoA + CoA <=> 5-Carboxy-2-pentenoyl-CoA + Acetyl-CoA (R09839, EC 2.3.1.223). Catalysed by 2-(1,2-epoxy-1,2-dihydrophenyl)acetyl-CoA isomerase: PPZ50_09225.
* 5-Carboxy-2-pentenoyl-CoA => (3S)-3-Hydroxyadipyl-CoA. 5-Carboxy-2-pentenoyl-CoA + H2O <=> (3S)-3-Hydroxyadipyl-CoA (R06942, EC 4.2.1.17). Catalysed by enoyl-CoA hydratase: PPZ50_16195.
* (3S)-3-Hydroxyadipyl-CoA => 3-Oxoadipyl-CoA. (3S)-3-Hydroxyadipyl-CoA + NAD+ <=> 3-Oxoadipyl-CoA + NADH + H+ (R06941, EC 1.1.1.157). Catalysed by 3-hydroxybutyryl-CoA dehydrogenase: PPZ50_04320.
* Phenylpropanoate => cis-3-(Carboxy-ethyl)-3,5-cyclo-hexadiene-1,2-diol. Phenylpropanoate + Oxygen + NADH + H+ <=> cis-3-(Carboxy-ethyl)-3,5-cyclo-hexadiene-1,2-diol + NAD+ (R06782, EC 1.14.12.19). Catalysed by 3-phenylpropionate/trans-cinnamate dioxygenase ferredoxin reductase component: PPZ50_15710.
* Phenylacetyl-CoA => Phenylglyoxylyl-CoA. Phenylacetyl-CoA + H2O + 2 Quinone <=> Phenylglyoxylyl-CoA + 2 Hydroquinone (R07222, EC 1.17.5.1). Catalysed by phenylacetyl-CoA:acceptor oxidoreductase accessory protein: fdhD (PPZ50_11860).
* Phenylglyoxylyl-CoA => alpha-Oxo-benzeneacetic acid. Phenylglyoxylyl-CoA + H2O <=> alpha-Oxo-benzeneacetic acid + CoA (R07294, EC 3.1.2.25). Catalysed by phenylacetyl-CoA:acceptor oxidoreductase accessory protein: fdhD.
* Phenylpyruvate <=> L-Phenylalanine. L-Phenylalanine + 2-Oxoglutarate <=> Phenylpyruvate + L-Glutamate (R00694, EC 2.6.1.1, 2.6.1.57, 2.6.1.9). Catalysed by aspartate aminotransferase: PPZ50_02315; histidinol-phosphate aminotransferase: hisC (PPZ50_03530); aromatic-amino-acid transaminase: PPZ50_02440.
* D-Phenylalanine => Phenylpyruvate. D-Phenylalanine + H2O + Quinone <=> Phenylpyruvate + Ammonia + Hydroquinone (R01374, EC 1.4.5.1). Catalysed by D-amino-acid dehydrogenase: PPZ50_13550.
* Phenylpyruvate => 2-Hydroxyphenylacetate. Phenylpyruvate + Oxygen <=> 2-Hydroxyphenylacetate + CO2 (R01372, EC 1.13.11.27). Catalysed by 4-hydroxyphenylpyruvate dioxygenase: hppD (PPZ50_01650).
* 2-Phenylacetamide => Phenylacetic acid. 2-Phenylacetamide + H2O <=> Phenylacetic acid + Ammonia (R02540, EC 3.5.1.4). Catalysed by amidase: PPZ50_16285.
* L-Phenylalanine => 2-Phenylacetamide. L-Phenylalanine + Oxygen <=> 2-Phenylacetamide + CO2 (R00698, EC 1.11.1.21). Catalysed by catalase-peroxidase: katG (PPZ50_18690).
* L-Phenylalanine => L-Tyrosine. Tetrahydrobiopterin + L-Phenylalanine + Oxygen <=> Dihydrobiopterin + L-Tyrosine + H2O (R01795, EC 1.14.16.1). Catalysed by phenylalanine-4-hydroxylase: phhA (PPZ50_00190).
* Phenylethyl alcohol <=> Phenylacetaldehyde. Phenylethyl alcohol + NAD+ <=> Phenylacetaldehyde + NADH + H+ (R02611, EC 1.1.1.90). Catalysed by aryl-alcohol dehydrogenase: PPZ50_10820.
